Pathway: Aminoacyl-tRNA biosynthesis - Candidatus Contubernalis alkaliaceticus
KEGG pathway calk00970
Organism: Candidatus Contubernalis alkaliaceticus (Prokaryotes > Bacteria > other Bacillota > Contubernalis)
Derived from the reference map by orthology, which does not show that the pathway is active here.
Class: Genetic Information Processing > Translation

## Reactions
* L-Tyrosine => L-Tyrosyl-tRNA(Tyr). ATP + L-Tyrosine + tRNA(Tyr) <=> AMP + Diphosphate + L-Tyrosyl-tRNA(Tyr) (R02918, EC 6.1.1.1). Catalysed by tyrosyl-tRNA synthetase: HUE98_11345.
* L-Alanine => L-Alanyl-tRNA. ATP + L-Alanine + tRNA(Ala) <=> AMP + Diphosphate + L-Alanyl-tRNA (R03038, EC 6.1.1.7). Catalysed by alanyl-tRNA synthetase: alaS (HUE98_11065).
* L-Arginine => L-Arginyl-tRNA(Arg). ATP + L-Arginine + tRNA(Arg) <=> AMP + Diphosphate + L-Arginyl-tRNA(Arg) (R03646, EC 6.1.1.19). Catalysed by arginyl-tRNA synthetase: argS (HUE98_00130).
* L-Asparagine => L-Asparaginyl-tRNA(Asn). ATP + L-Asparagine + tRNA(Asn) <=> AMP + Diphosphate + L-Asparaginyl-tRNA(Asn) (R03648, EC 6.1.1.22). Catalysed by asparaginyl-tRNA synthetase: asnS (HUE98_02130).
* L-Asparaginyl-tRNA(Asn) => L-Aspartyl-tRNA(Asn). L-Asparaginyl-tRNA(Asn) + L-Glutamate + Orthophosphate + ADP <=> L-Aspartyl-tRNA(Asn) + L-Glutamine + ATP + H2O (R04212, EC 6.3.5.6). Catalysed by aspartyl-tRNA(Asn)/glutamyl-tRNA(Gln) amidotransferase subunit A: gatA (HUE98_04945), gatA (HUE98_05125), HUE98_09050; aspartyl-tRNA(Asn)/glutamyl-tRNA(Gln) amidotransferase subunit B: gatB (HUE98_04950), gatB (HUE98_05130); aspartyl-tRNA(Asn)/glutamyl-tRNA(Gln) amidotransferase subunit C: HUE98_04940, gatC (HUE98_05120).
* L-Cysteine => L-Cysteinyl-tRNA(Cys). ATP + L-Cysteine + tRNA(Cys) <=> AMP + Diphosphate + L-Cysteinyl-tRNA(Cys) (R03650, EC 6.1.1.16). Catalysed by cysteinyl-tRNA synthetase: HUE98_15400.
* L-Glutamate => L-Glutamyl-tRNA(Gln). ATP + L-Glutamate + tRNA(Gln) <=> AMP + Diphosphate + L-Glutamyl-tRNA(Gln) (R03651, EC 6.1.1.24). Catalysed by nondiscriminating glutamyl-tRNA synthetase: HUE98_15430.
* Glutaminyl-tRNA => L-Glutamyl-tRNA(Gln). Glutaminyl-tRNA + L-Glutamate + Orthophosphate + ADP <=> L-Glutamyl-tRNA(Gln) + L-Glutamine + ATP + H2O (R03905, EC 6.3.5.7). Catalysed by aspartyl-tRNA(Asn)/glutamyl-tRNA(Gln) amidotransferase subunit A: gatA, HUE98_09050; aspartyl-tRNA(Asn)/glutamyl-tRNA(Gln) amidotransferase subunit B: gatB; aspartyl-tRNA(Asn)/glutamyl-tRNA(Gln) amidotransferase subunit C: HUE98_04940, gatC.
* Glycine => Glycyl-tRNA(Gly). ATP + Glycine + tRNA(Gly) <=> AMP + Diphosphate + Glycyl-tRNA(Gly) (R03654, EC 6.1.1.14). Catalysed by glycyl-tRNA synthetase alpha chain: glyQ (HUE98_13360); glycyl-tRNA synthetase beta chain: HUE98_13355.
* L-Histidine => L-Histidyl-tRNA(His). ATP + L-Histidine + tRNA(His) <=> AMP + Diphosphate + L-Histidyl-tRNA(His) (R03655, EC 6.1.1.21). Catalysed by histidyl-tRNA synthetase: HUE98_12750.
* L-Isoleucine => L-Isoleucyl-tRNA(Ile). ATP + L-Isoleucine + tRNA(Ile) <=> AMP + Diphosphate + L-Isoleucyl-tRNA(Ile) (R03656, EC 6.1.1.5). Catalysed by isoleucyl-tRNA synthetase: ileS (HUE98_12500).
* L-Leucine => L-Leucyl-tRNA. ATP + L-Leucine + tRNA(Leu) <=> AMP + Diphosphate + L-Leucyl-tRNA (R03657, EC 6.1.1.4). Catalysed by leucyl-tRNA synthetase: HUE98_15250.
* L-Lysine => L-Lysyl-tRNA. ATP + L-Lysine + tRNA(Lys) <=> AMP + Diphosphate + L-Lysyl-tRNA (R03658, EC 6.1.1.6). Catalysed by lysyl-tRNA synthetase, class II: lysS (HUE98_15785).
* L-Methionine => L-Methionyl-tRNA. ATP + L-Methionine + tRNA(Met) <=> AMP + Diphosphate + L-Methionyl-tRNA (R03659, EC 6.1.1.10). Catalysed by methionyl-tRNA synthetase: metG (HUE98_00430), HUE98_08255.
* L-Methionyl-tRNA + 10-Formyltetrahydrofolate <=> Tetrahydrofolate + N-Formylmethionyl-tRNA (R03940, EC 2.1.2.9). Catalysed by methionyl-tRNA formyltransferase: fmt (HUE98_06990), HUE98_12175.
* L-Phenylalanine => L-Phenylalanyl-tRNA(Phe). ATP + L-Phenylalanine + tRNA(Phe) <=> AMP + Diphosphate + L-Phenylalanyl-tRNA(Phe) (R03660, EC 6.1.1.20). Catalysed by phenylalanyl-tRNA synthetase alpha chain: pheS (HUE98_11380); phenylalanyl-tRNA synthetase beta chain: HUE98_11375.
* L-Proline => L-Prolyl-tRNA(Pro). ATP + L-Proline + tRNA(Pro) <=> AMP + Diphosphate + L-Prolyl-tRNA(Pro) (R03661, EC 6.1.1.15). Catalysed by prolyl-tRNA synthetase: HUE98_04860.
* L-Serine => L-Seryl-tRNA(Ser). ATP + L-Serine + tRNA(Ser) <=> AMP + Diphosphate + L-Seryl-tRNA(Ser) (R03662, EC 6.1.1.11). Catalysed by seryl-tRNA synthetase: serS (HUE98_00135).
* L-Threonine => L-Threonyl-tRNA(Thr). ATP + L-Threonine + tRNA(Thr) <=> AMP + Diphosphate + L-Threonyl-tRNA(Thr) (R03663, EC 6.1.1.3). Catalysed by threonyl-tRNA synthetase: thrS (HUE98_11420).
* L-Tryptophan => L-Tryptophanyl-tRNA(Trp). ATP + L-Tryptophan + tRNA(Trp) <=> AMP + Diphosphate + L-Tryptophanyl-tRNA(Trp) (R03664, EC 6.1.1.2). Catalysed by tryptophanyl-tRNA synthetase: trpS (HUE98_10635).
* L-Valine => L-Valyl-tRNA(Val). ATP + L-Valine + tRNA(Val) <=> AMP + Diphosphate + L-Valyl-tRNA(Val) (R03665, EC 6.1.1.9). Catalysed by valyl-tRNA synthetase: HUE98_01655.
* L-Aspartate => L-Aspartyl-tRNA(Asp). tRNA(Asp) + L-Aspartate + ATP <=> L-Aspartyl-tRNA(Asp) + Diphosphate + AMP (R05577, EC 6.1.1.12). Catalysed by aspartyl-tRNA synthetase: aspS (HUE98_12745).
* L-Glutamate => L-Glutamyl-tRNA(Glu). tRNA(Glu) + L-Glutamate + ATP <=> L-Glutamyl-tRNA(Glu) + Diphosphate + AMP (R05578, EC 6.1.1.24). Catalysed by nondiscriminating glutamyl-tRNA synthetase: HUE98_15430.
* L-Serine => L-Seryl-tRNA(Sec). ATP + L-Serine + tRNA(Sec) <=> AMP + Diphosphate + L-Seryl-tRNA(Sec) (R08218, EC 6.1.1.11). Catalysed by seryl-tRNA synthetase: serS.
* L-Seryl-tRNA(Sec) => L-Selenocysteinyl-tRNA(Sec). L-Seryl-tRNA(Sec) + Selenophosphoric acid <=> L-Selenocysteinyl-tRNA(Sec) + Orthophosphate (R08219, EC 2.9.1.1). Catalysed by L-seryl-tRNA(Ser) seleniumtransferase: HUE98_13185.

## Other genes on the map
* HUE98_00345: tRNA-Ala [K14218]
* HUE98_11300: tRNA-Ala [K14218]
* HUE98_07320: tRNA-Ala [K14218]
* HUE98_01595: tRNA-Arg [K14219]
* HUE98_13310: tRNA-Asn [K14220]
* HUE98_15760: tRNA-Asn [K14220]
* HUE98_11575: tRNA-Cys [K14222]
* HUE98_13300: tRNA-Glu [K14224]
* HUE98_17440: tRNA-Glu [K14224]
* HUE98_11580: tRNA-Gly [K14225]
* HUE98_00340: tRNA-Ile [K14227]
* HUE98_11305: tRNA-Ile [K14227]
* HUE98_01615: tRNA-Lys [K14229]
* HUE98_10220: tRNA-Lys [K14229]
* HUE98_15350: tRNA-Met [K14230]
* HUE98_15340: tRNA-Met [K14230]
* HUE98_13305: tRNA-Ile [K14230]
* HUE98_11585: tRNA-Phe [K14231]
* HUE98_10325: tRNA-Pro [K14232]
* HUE98_00720: tRNA-Pro [K14232]
* HUE98_00145: tRNA-Ser [K14233]
* HUE98_15365: tRNA-Thr [K14234]
* HUE98_11595: tRNA-Val [K14237]
* HUE98_13295: tRNA-Val [K14237]
